A KEGG organism pathway
Organism: Streptococcus lingualis (Prokaryotes > Bacteria > Bacilli > Streptococcus)
Projected from a reference pathway through KEGG orthologs, so not all of it need apply to this organism.
Only part of this genome's gene assignments is listed here.

[Genes]
- pnp (SM123_09315): polyribonucleotide nucleotidyltransferase [K00962; EC 2.7.7.8]
- dnaB (SM123_01010): replicative DNA helicase [K02314; EC 5.6.2.3]
- dnaG (SM123_06975): DNA primase [K02316; EC 2.7.7.101]
- polA (SM123_00195): DNA polymerase I [K02335; EC 2.7.7.7]
- dnaN (SM123_00840): DNA polymerase III subunit beta [K02338; EC 2.7.7.7]
- holA (SM123_07315): DNA polymerase III subunit delta [K02340; EC 2.7.7.7]
- SM123_02005: 3'-5' exonuclease [K02342; EC 2.7.7.7]
- dnaX (SM123_04460): DNA polymerase III subunit gamma/tau [K02343; EC 2.7.7.7]
- ruvB (SM123_00475): holliday junction DNA helicase RuvB [K03551; EC 5.6.2.4]
- recA (SM123_01225): recombination protein RecA [K03553]
- recX (SM123_08160): regulatory protein [K03565]
- recO (SM123_00615): DNA repair protein RecO (recombination protein O) [K03584]
- recF (SM123_00910): DNA replication and repair protein RecF [K03629]
- recN (SM123_07740): DNA repair protein RecN (Recombination protein N) [K03631]
- recG (SM123_02715): ATP-dependent DNA helicase RecG [K03655; EC 5.6.2.4]
- pcrA (SM123_06900): ATP-dependent DNA helicase UvrD/PcrA/SRS2 [K03657; EC 5.6.2.4]
- recU (SM123_08360): recombination protein U [K03700]
- SM123_08310: primosomal protein N' [K04066; EC 5.6.2.4]
- recJ (SM123_04345): single-stranded-DNA-specific exonuclease [K07462; EC 3.1.-.-]
- dnaI (SM123_02945): primosomal protein DnaI [K11144]
- addA (SM123_04280): ATP-dependent helicase/nuclease subunit A [K16898; EC 5.6.2.4, 3.1.-.-]
- rexB (SM123_04275): ATP-dependent helicase/nuclease subunit B [K16899; EC 5.6.2.4, 3.1.-.-]

This pathway is Homologous recombination - Streptococcus lingualis.
KEGG pathway slin03440
Class: Genetic Information Processing > Replication and repair
